MapMan bin: Cell wall organisation > cutin and suberin > export > cuticular lipid exporter (PEC1)
Species: Solanum lycopersicum
Database: MapMan bin assignment (MapMan store resource 539)
Identifier: 21.9.4.3
Parent bin: Cell wall organisation > cutin and suberin > export

Genes assigned to this bin (2):
- ABCG36 (ABC transporter G family member 36)
- ABCG42 (ABC transporter G family member 42)
